L-valine biosynthesis in Mesorhizobium alhagi CCNWXJ12-2

Class: Amino-acid biosynthesis. Proteins placed by automatic annotation (unreviewed entries).

Sub-pathway: L-valine from pyruvate
Step 1 of 4: acetolactate synthase (EC 2.2.1.6). Genes: ilvH (MAXJ12_16993, H0HTA7), MAXJ12_17008 (H0HTB0)
  2 pyruvate + H(+) = (2S)-2-acetolactate + CO2 [RHEA:25249]
Step 2 of 4: ketol-acid reductoisomerase (NADP(+)) (EC 1.1.1.86); ketol-acid reductoisomerase [NAD(P)(+)] (EC 1.1.1.383). Genes: ilvC (MAXJ12_16908, H0HT90)
  (2R)-2,3-dihydroxy-3-methylbutanoate + NADP(+) = (2S)-2-acetolactate + NADPH + H(+) [RHEA:22068]
  (2R,3R)-2,3-dihydroxy-3-methylpentanoate + NADP(+) = (S)-2-ethyl-2-hydroxy-3-oxobutanoate + NADPH + H(+) [RHEA:13493]
Step 3 of 4: dihydroxy-acid dehydratase (EC 4.2.1.9). Genes: ilvD (MAXJ12_17843, H0HTS7)
  (2R)-2,3-dihydroxy-3-methylbutanoate = 3-methyl-2-oxobutanoate + H2O [RHEA:24809]
  (2R,3R)-2,3-dihydroxy-3-methylpentanoate = (S)-3-methyl-2-oxopentanoate + H2O [RHEA:27694]
Step 4 of 4: branched-chain-amino-acid transaminase (EC 2.6.1.42). Genes: ilvE (MAXJ12_09923, H0HPA7)
  L-valine + 2-oxoglutarate = 3-methyl-2-oxobutanoate + L-glutamate [RHEA:24813]
  L-leucine + 2-oxoglutarate = 4-methyl-2-oxopentanoate + L-glutamate [RHEA:18321]
  L-isoleucine + 2-oxoglutarate = (S)-3-methyl-2-oxopentanoate + L-glutamate [RHEA:24801]
